One subsystem of AGORA2 Roseburia inulinivorans ERR1022293, a genome-scale metabolic model of Roseburia inulinivorans ERR1022293, version 2.01: 18 reactions and 2 genes.

reaction | equation | compartment | EC | gene rule | PMID
Hydrolysis of L-alanyl-L-aspartate | L-alanyl-L-aspartate + Water ⇌ L-alanine + L-aspartate | cytosol | 3.4.11.23 | ERR1022293.contigs.RAST.CDS.683 or ERR1022293.contigs.RAST.CDS.2541 | -
Hydrolysis of L-alanyl-L-glutamine | L-alanyl-L-glutamine + Water ⇌ L-alanine + L-glutamine | cytosol | 3.4.11.23 | ERR1022293.contigs.RAST.CDS.683 or ERR1022293.contigs.RAST.CDS.2541 | -
Hydrolysis of L-alanyl-L-glutamate | L-alanyl-L-glutamate + Water ⇌ L-alanine + L-glutamate | cytosol | 3.4.11.23 | ERR1022293.contigs.RAST.CDS.2541 or ERR1022293.contigs.RAST.CDS.683 | -
Hydrolysis of L-alanylglycine | L-alanylglycine + Water ⇌ L-alanine + Glycine | cytosol | 3.4.11.23 | ERR1022293.contigs.RAST.CDS.683 or ERR1022293.contigs.RAST.CDS.2541 | -
Hydrolysis of L-alanyl-L-histidine | L-alanyl-L-histidine + Water ⇌ L-alanine + L-histidine | cytosol | 3.4.11.23 | ERR1022293.contigs.RAST.CDS.683 or ERR1022293.contigs.RAST.CDS.2541 | -
Hydrolysis of L-alanyl-L-leucine | L-alanyl-L-leucine + Water ⇌ L-alanine + L-leucine | cytosol | 3.4.11.23 | ERR1022293.contigs.RAST.CDS.683 or ERR1022293.contigs.RAST.CDS.2541 | -
Hydrolysis of L-alanyl-L-threonine | L-alanyl-L-threonine + Water ⇌ L-alanine + L-threonine | cytosol | 3.4.11.23 | ERR1022293.contigs.RAST.CDS.683 or ERR1022293.contigs.RAST.CDS.2541 | -
Hydrolysis of L-methionyl-L-alanine | Water + L-methionyl-L-alanine ⇌ L-alanine + L-methionine | cytosol | 3.4.11.23 | ERR1022293.contigs.RAST.CDS.2541 or ERR1022293.contigs.RAST.CDS.683 | -
Hydrolysis of Glycyl-L-methionine | Glycyl-L-methionine + Water ⇌ Glycine + L-methionine | cytosol | 3.4.11.23 | ERR1022293.contigs.RAST.CDS.2541 or ERR1022293.contigs.RAST.CDS.683 | -
Hydrolysis of Glycyl-L-asparagine | Glycyl-L-asparagine + Water ⇌ L-asparagine + Glycine | cytosol | 3.4.11.23 | ERR1022293.contigs.RAST.CDS.683 or ERR1022293.contigs.RAST.CDS.2541 | -
Hydrolysis of Glycyl-L-aspartate | Glycyl-L-aspartate + Water ⇌ L-aspartate + Glycine | cytosol | 3.4.11.23 | ERR1022293.contigs.RAST.CDS.683 or ERR1022293.contigs.RAST.CDS.2541 | -
Hydrolysis of Glycyl-L-glutamine | Glycyl-L-glutamine + Water ⇌ L-glutamine + Glycine | cytosol | 3.4.11.23 | ERR1022293.contigs.RAST.CDS.683 or ERR1022293.contigs.RAST.CDS.2541 | -
Hydrolysis of Glycyl-L-glutamate | Glycyl-L-glutamate + Water ⇌ L-glutamate + Glycine | cytosol | 3.4.11.23 | ERR1022293.contigs.RAST.CDS.2541 or ERR1022293.contigs.RAST.CDS.683 | -
Hydrolysis of Glycylleucine | Glycylleucine + Water ⇌ Glycine + L-leucine | cytosol | 3.4.11.2 | ERR1022293.contigs.RAST.CDS.2541 or ERR1022293.contigs.RAST.CDS.683 | -
Hydrolysis of Glycylphenylalanine | Glycylphenylalanine + Water ⇌ Glycine + L-phenylalanine | cytosol | 3.4.11.2 | ERR1022293.contigs.RAST.CDS.2541 or ERR1022293.contigs.RAST.CDS.683 | -
Hydrolysis of Prolylglycine | Glycylproline + Water ⇌ Glycine + L-proline | cytosol | 3.4.13.18 | ERR1022293.contigs.RAST.CDS.683 or ERR1022293.contigs.RAST.CDS.2541 | -
Hydrolysis of Glycyl-L-tyrosine | Glycyl-L-tyrosine + Water ⇌ Glycine + L-tyrosine | cytosol | 3.4.11.23 | ERR1022293.contigs.RAST.CDS.683 or ERR1022293.contigs.RAST.CDS.2541 | -
Gly-Cys aminopeptidase | Gly-Cys + Water → L-cysteine + Glycine | cytosol | - | ERR1022293.contigs.RAST.CDS.683 or ERR1022293.contigs.RAST.CDS.2541 | -

Genes: ERR1022293.contigs.RAST.CDS.683, ERR1022293.contigs.RAST.CDS.2541

Subsystem: Peptide metabolism